Ribosome 30S subunit in Pseudorhodoplanes sinuspersici RIPI110

Genome GCF_002119765.1 (Alphaproteobacteria); 21 of 21 orthologous groups present.

- RpsA, Ribosomal protein S1 (COG0539): CAK95_RS10935 (WP_086087945.1, 571 aa)
- RpsB, Ribosomal protein S2 (COG0052): CAK95_RS22955 (WP_086090029.1, 332 aa)
- RpsC, Ribosomal protein S3 (COG0092): CAK95_RS21295 (WP_086089739.1, 236 aa)
- RpsD, Ribosomal protein S4 or related protein (COG0522): CAK95_RS26465 (WP_086090671.1, 205 aa)
- RpsE, Ribosomal protein S5 (COG0098): CAK95_RS21350 (WP_086089750.1, 186 aa)
- RpsF, Ribosomal protein S6 (COG0360): CAK95_RS25910 (WP_086090571.1, 163 aa)
- RpsG, Ribosomal protein S7 (COG0049): CAK95_RS21245 (WP_086089729.1, 156 aa)
- RpsH, Ribosomal protein S8 (COG0096): CAK95_RS21335 (WP_086089747.1, 132 aa)
- RpsI, Ribosomal protein S9 (COG0103): CAK95_RS22660 (WP_086089981.1, 159 aa)
- RpsJ, Ribosomal protein S10 (COG0051): CAK95_RS21260 (WP_086089732.1, 102 aa)
- RpsK, Ribosomal protein S11 (COG0100): CAK95_RS21380 (WP_086089756.1, 129 aa)
- RpsL, Ribosomal protein S12 (COG0048): CAK95_RS21240 (WP_086089728.1, 123 aa)
- RpsM, Ribosomal protein S13 (COG0099): CAK95_RS21375 (WP_086089755.1, 122 aa)
- RpsN, Ribosomal protein S14 (COG0199): CAK95_RS21330 (WP_086089746.1, 101 aa)
- RpsO, Ribosomal protein S15P/S13E (COG0184): CAK95_RS09150 (WP_086087637.1, 89 aa)
- RpsP, Ribosomal protein S16 (COG0228): CAK95_RS07650 (WP_086087377.1, 110 aa)
- RpsQ, Ribosomal protein S17 (COG0186): CAK95_RS21310 (WP_086089742.1, 83 aa)
- RpsR, Ribosomal protein S18 (COG0238): CAK95_RS25915 (WP_086090573.1, 82 aa)
- RpsS, Ribosomal protein S19 (COG0185): CAK95_RS21285 (WP_086089737.1, 95 aa)
- RpsT, Ribosomal protein S20 (COG0268): CAK95_RS09465 (WP_086087688.1, 88 aa)
- RpsU, Ribosomal protein S21 (COG0828): CAK95_RS04400 (WP_086086830.1, 99 aa)
